# Cyanoamino acid metabolism - Leptospira biflexa serovar Patoc Patoc 1 (Paris)
KEGG pathway lbi00460
Organism: Leptospira biflexa serovar Patoc Patoc 1 (Paris) (Prokaryotes > Bacteria > Spirochaetota > Leptospira)
Derived from the reference map by orthology, which does not show that the pathway is active here.
Class: Metabolism > Metabolism of other amino acids

Reactions
3-Cyano-L-alanine => gamma-Glutamyl-beta-cyanoalanine. 3-Cyano-L-alanine + L-Glutamate <=> gamma-Glutamyl-beta-cyanoalanine + H2O (R03970, EC 2.3.2.2). Catalysed by gamma-glutamyltranspeptidase / glutathione hydrolase: ggtA (LEPBI_I1914), ggtB (LEPBI_I3178).
3-Aminopropiononitrile => gamma-Glutamyl-beta-aminopropiononitrile. 3-Aminopropiononitrile + L-Glutamate <=> gamma-Glutamyl-beta-aminopropiononitrile + H2O (R03971, EC 2.3.2.2). Catalysed by gamma-glutamyltranspeptidase / glutathione hydrolase: ggtA, ggtB.
Glycine <=> L-Serine. 5,10-Methylenetetrahydrofolate + Glycine + H2O <=> Tetrahydrofolate + L-Serine (R00945, EC 2.1.2.1). Catalysed by glycine hydroxymethyltransferase: glyA (LEPBI_I1006).
